A KEGG organism pathway
Organism: Halobacillus mangrovi (Prokaryotes > Bacteria > Bacilli > Halobacillus)
Projected from a reference pathway through KEGG orthologs, so not all of it need apply to this organism.

## Reaction sequence 1
1) Acetyl-CoA <=> Acetyl phosphate. Acetyl-CoA + Orthophosphate <=> CoA + Acetyl phosphate (R00230, EC 2.3.1.8). Catalysed by phosphate acetyltransferase: HM131_03880; putative phosphotransacetylase: HM131_05480.
2) Acetyl phosphate <=> Acetate. ATP + Acetate <=> ADP + Acetyl phosphate (R00315, EC 2.7.2.1). Catalysed by acetate kinase: HM131_08055.

## Further reactions
* L-Cysteine => 3-Sulfino-L-alanine. L-Cysteine + Oxygen <=> 3-Sulfino-L-alanine (R00893, EC 1.13.11.20). Catalysed by cysteine dioxygenase: HM131_02390.
* L-Glutamate => 2-Oxoglutarate. L-Glutamate + NAD+ + H2O <=> 2-Oxoglutarate + Ammonia + NADH + H+ (R00243, EC 1.4.1.2). Catalysed by glutamate dehydrogenase: HM131_10420.
* Taurine => 5-L-Glutamyl-taurine. (5-L-Glutamyl)-peptide + Taurine <=> Peptide + 5-L-Glutamyl-taurine (R01687, EC 2.3.2.2). Catalysed by gamma-glutamyltranspeptidase / glutathione hydrolase: HM131_03820, HM131_05880, HM131_17950.
* L-Alanine <=> Pyruvate. L-Alanine + NAD+ + H2O <=> Pyruvate + Ammonia + NADH + H+ (R00396, EC 1.4.1.1). Catalysed by alanine dehydrogenase: HM131_06055, HM131_08085.

This pathway is Taurine and hypotaurine metabolism - Halobacillus mangrovi.
KEGG pathway hmn00430
Class: Metabolism > Metabolism of other amino acids

## Modules complete in this genome
* Phosphate acetyltransferase-acetate kinase pathway, acetyl-CoA => acetate (M00579)
